Drug metabolism - other enzymes - Linepithema humile (Argentine ant)
KEGG pathway lhu00983
Organism: Linepithema humile (Argentine ant) (Eukaryotes > Animals > Insects > Hymenoptera)
The steps and any description are KEGG's general ones. This genome's genes are matched to them by orthology.
Class: Metabolism > Xenobiotics biodegradation and metabolism

Reactions:
* 5'-Deoxy-5-fluorocytidine => Doxifluridine (JP19/INN). 5'-Deoxy-5-fluorocytidine + H2O <=> 5'-Deoxy-5-fluorouridine + Ammonia (R08221, EC 3.5.4.5). Catalysed by cytidine deaminase: 105679360.
* Fluorouracil (JP19/USP/INN) => 5,6-Dihydro-5-fluorouracil. 5-FU + NADPH + H+ <=> 5,6-Dihydro-5-fluorouracil + NADP+ (R08226, EC 1.3.1.2). Catalysed by dihydropyrimidine dehydrogenase (NADP+): su(r) (105669833).
* 5,6-Dihydro-5-fluorouracil => alpha-Fluoro-beta-ureidopropionic acid. 5,6-Dihydro-5-fluorouracil + H2O <=> alpha-Fluoro-beta-ureidopropionic acid (R08227, EC 3.5.2.2). Catalysed by dihydropyrimidinase: CRMP (105671690).
* alpha-Fluoro-beta-ureidopropionic acid => alpha-Fluoro-beta-alanine. alpha-Fluoro-beta-ureidopropionic acid + H2O <=> alpha-Fluoro-beta-alanine + CO2 + Ammonia (R08228, EC 3.5.1.6). Catalysed by beta-ureidopropionase: pyd3 (105674082).
* Fluorouracil (JP19/USP/INN) <=> 5-Fluorouridine. 5-FU + alpha-D-Ribose 1-phosphate <=> 5-Fluorouridine + Orthophosphate (R08229, EC 2.4.2.3). Catalysed by uridine phosphorylase: 105678953.
* 5-Fluorouridine => 5-Fluorouridine monophosphate. 5-Fluorouridine + ATP <=> 5-Fluorouridine monophosphate + ADP (R08232, EC 2.7.1.48). Catalysed by uridine kinase: l(2)k01209 (105676321), Uck (105677591).
* 5-Fluorouridine monophosphate => 5-Fluorouridine diphosphate. ATP + 5-Fluorouridine monophosphate <=> ADP + 5-Fluorouridine diphosphate (R11891, EC 2.7.4.14). Catalysed by UMP-CMP kinase: Dak1 (105673121).
* 5-Fluorouridine diphosphate => 5-Fluorodeoxyuridine diphosphate. 5-Fluorodeoxyuridine diphosphate + Thioredoxin disulfide + H2O <=> 5-Fluorouridine diphosphate + Thioredoxin (R11893, EC 1.17.4.1). Catalysed by ribonucleoside-diphosphate reductase subunit M1: 105670072, 105670998, RnrL (105679058); ribonucleoside-diphosphate reductase subunit M2: RnrS (105667883).
* 5-Fluorodeoxyuridine diphosphate => 5-Fluorodeoxyuridine triphosphate. ATP + 5-Fluorodeoxyuridine diphosphate <=> ADP + 5-Fluorodeoxyuridine triphosphate (R11895, EC 2.7.4.6). Catalysed by nucleoside-diphosphate kinase: 105668507, nmdyn-D7 (105671421), awd (105680102).
* 5-Fluorodeoxyuridine monophosphate => 5-Fluorodeoxyuridine diphosphate. ATP + 5-Fluorodeoxyuridine monophosphate <=> ADP + 5-Fluorodeoxyuridine diphosphate (R11892, EC 2.7.4.14). Catalysed by UMP-CMP kinase: Dak1.
* 5-Fluorouridine diphosphate => 5-Fluorouridine triphosphate. ATP + 5-Fluorouridine diphosphate <=> ADP + 5-Fluorouridine triphosphate (R11894, EC 2.7.4.6). Catalysed by nucleoside-diphosphate kinase: 105668507, nmdyn-D7, awd.
* Fluorouracil (JP19/USP/INN) => 5-Fluorouridine monophosphate. 5-FU + 5-Phospho-alpha-D-ribose 1-diphosphate <=> 5-Fluorouridine monophosphate + Diphosphate (R08231, EC 2.4.2.10). Catalysed by uridine monophosphate synthetase: r-l (105675693).
* Mercaptopurine (INN) => 6-Thiourate. 6-Mercaptopurine + 2 H2O + 2 Oxygen <=> 6-Thiourate + 2 Hydrogen peroxide (R08235, EC 1.17.3.2). Catalysed by xanthine dehydrogenase/oxidase: ry (105669451), 105671669.
* 6-Thioinosine-5'-monophosphate => 6-Thioxanthine 5'-monophosphate. 6-Thioinosine-5'-monophosphate + NAD+ + H2O <=> 6-Thioxanthine 5'-monophosphate + NADH + H+ (R08240, EC 1.1.1.205). Catalysed by IMP dehydrogenase: ras (105674192).
* 6-Thioxanthine 5'-monophosphate => 6-Thioguanosine monophosphate. 6-Thioxanthine 5'-monophosphate + ATP + L-Glutamine + H2O <=> 6-Thioguanosine monophosphate + AMP + Diphosphate + L-Glutamate (R08244, EC 6.3.5.2). Catalysed by GMP synthase (glutamine-hydrolysing): bur (105678168).
* 6-Mercaptopurine ribonucleoside triphosphate => 6-Thioinosine-5'-monophosphate. 6-Mercaptopurine ribonucleoside triphosphate + H2O <=> 6-Thioinosine-5'-monophosphate + Diphosphate (R08243, EC 3.6.1.66). Catalysed by XTP/dITP diphosphohydrolase: 105670979.
* Hepatotoxins => R-S-Glutathione. Hepatotoxins + Glutathione <=> R-S-Glutathione (R11905, EC 2.5.1.18). Catalysed by glutathione S-transferase: GstT3 (105668316), 105674463, 105675828, 105676415.
* SN-38 => SN38 glucuronide. SN-38 + UDP-glucuronate <=> SN38 glucuronide + UDP (R08259, EC 2.4.1.17). Catalysed by glucuronosyltransferase: 105667756, 105668427, 105668527, 105669302, 105669974, 105669975, 105670040, 105670308, 105672460, 105672664, 105678083, 136999780.
* SN38 glucuronide => SN-38. SN38 glucuronide + H2O <=> SN-38 + D-Glucuronate (R08260, EC 3.2.1.31). Catalysed by beta-glucuronidase: 105673178.
